# Predicted complex REG3A-REG3G-WFDC2
Organism: Homo sapiens
Complex Portal accession: CPX-14129

Components:
REG3A (Regenerating islet-derived protein 3-alpha, UniProt Q06141)
WFDC2 (WAP four-disulfide core domain protein 2, UniProt Q14508)
REG3G (Regenerating islet-derived protein 3-gamma, UniProt Q6UW15)

hu.MAP: huMAP3_11245.1
Evidence: machine learning method evidence used in automatic assertion (ECO:0008004)